Organism: Gulbenkiania mobilis. Proteins placed by automatic annotation (unreviewed entries).

Sub-pathway: L-threonine from L-aspartate
Step 1 of 5: aspartate kinase (EC 2.7.2.4). Genes: Ga0061063_2274 (A0A0K6H2T3)
  L-aspartate + ATP = 4-phospho-L-aspartate + ADP [RHEA:23776]
Step 2 of 5: aspartate-semialdehyde dehydrogenase (EC 1.2.1.11). Genes: asd (Ga0061063_1327, A0A0K6GVE5)
  L-aspartate 4-semialdehyde + phosphate + NADP(+) = 4-phospho-L-aspartate + NADPH + H(+) [RHEA:24284]
Step 4 of 5: homoserine kinase (EC 2.7.1.39). Genes: thrB (Ga0061063_0723, A0A0K6GTL5)
  L-homoserine + ATP = O-phospho-L-homoserine + ADP + H(+) [RHEA:13985]

Not placed at a step:
Other members. Genes: Ga0061063_2301 (A0A0K6H2T8)

Pathway: L-threonine biosynthesis (amino-acid biosynthesis) in Gulbenkiania mobilis.
